L-methionine biosynthesis via salvage pathway in Alkalicella caledoniensis

Class: Amino-acid biosynthesis. Proteins placed by automatic annotation (unreviewed entries).

Other members. Genes: HYG86_05915 (A0A7G9W6M9), HYG86_06990 (A0A7G9W781)
